Organism: Manihot esculenta
Source: MapMan bin assignment (MapMan store resource 540)

NatA/NatE N-terminal acetylase complexes (8):
LOC110626355 LOC110613456 LOC110624761 manes.03g205300 LOC110619819 LOC110603829 LOC110611804 LOC110601566

NatB N-terminal acetylase complex (2):
LOC110609109, LOC110618842

NatC N-terminal acetylase complex (3):
LOC110625987, LOC110604623, LOC110616897

N-terminal acetylase (1):
LOC110630997

N-terminal acetylase (1):
LOC110623438

N-terminal acetylase (1):
LOC110619049

Deacetylase (1):
LOC110603759

MapMan bin: Protein modification > acetylation
Identifier: 18.2
Parent bin: Protein modification
Child terms with annotated genes: Protein modification > acetylation > NatA/NatE N-terminal acetylase complexes (8); Protein modification > acetylation > NatB N-terminal acetylase complex (2); Protein modification > acetylation > NatC N-terminal acetylase complex (3); Protein modification > acetylation > N-terminal acetylase (NatD) (1); Protein modification > acetylation > N-terminal acetylase (NatF/NAA60) (1); Protein modification > acetylation > N-terminal acetylase (NatG/NAA70) (1); Protein modification > acetylation > protein deacetylase (1)
